Organism: Christiangramia fulva. Proteins placed by automatic annotation (unreviewed entries).

Sub-pathway: glycine from L-serine
Step 1 of 1: glycine hydroxymethyltransferase (EC 2.1.2.1). Genes: glyA (C7S20_11570, A0A2R3Z6H8)
  (6R)-5,10-methylene-5,6,7,8-tetrahydrofolate + glycine + H2O = (6S)-5,6,7,8-tetrahydrofolate + L-serine [RHEA:15481]

Pathway: glycine biosynthesis (amino-acid biosynthesis) in Christiangramia fulva.
